Pyridoxine 5'-phosphate biosynthesis in Brenneria rubrifaciens

Class: Cofactor biosynthesis. Proteins placed by automatic annotation (unreviewed entries).

Sub-pathway: pyridoxine 5'-phosphate from D-erythrose 4-phosphate
Step 1 of 5: erythrose-4-phosphate dehydrogenase (EC 1.2.1.72). Genes: epd (EH207_14660, A0A4P8QSS8)
  D-erythrose 4-phosphate + NAD(+) + H2O = 4-phospho-D-erythronate + NADH + 2 H(+) [RHEA:12056]
Step 2 of 5: 4-phosphoerythronate dehydrogenase (EC 1.1.1.290). Genes: pdxB (EH207_11970, A0A4P8QPU4)
  4-phospho-D-erythronate + NAD(+) = (R)-3-hydroxy-2-oxo-4-phosphooxybutanoate + NADH + H(+) [RHEA:18829]
Step 3 of 5: phosphoserine transaminase (EC 2.6.1.52). Genes: serC (EH207_10180, A0A4P8QPH6)
  O-phospho-L-serine + 2-oxoglutarate = 3-phosphooxypyruvate + L-glutamate [RHEA:14329]
  4-(phosphooxy)-L-threonine + 2-oxoglutarate = (R)-3-hydroxy-2-oxo-4-phosphooxybutanoate + L-glutamate [RHEA:16573]
Step 4 of 5: 4-hydroxythreonine-4-phosphate dehydrogenase (EC 1.1.1.262). Genes: pdxA (EH207_14410, A0A4P8QR61)
  4-(phosphooxy)-L-threonine + NAD(+) = 3-amino-2-oxopropyl phosphate + CO2 + NADH [RHEA:32275]
Step 5 of 5: pyridoxine 5'-phosphate synthase (EC 2.6.99.2). Genes: pdxJ (EH207_13035, A0A4P8QV42)
  3-amino-2-oxopropyl phosphate + 1-deoxy-D-xylulose 5-phosphate = pyridoxine 5'-phosphate + phosphate + 2 H2O + H(+) [RHEA:15265]
